Isopentenyl diphosphate biosynthesis via DXP pathway in Rhizobium sophoriradicis

Class: Isoprenoid biosynthesis. Proteins placed by automatic annotation (unreviewed entries).

Sub-pathway: isopentenyl diphosphate from 1-deoxy-D-xylulose 5-phosphate
Step 1 of 6: 1-deoxy-D-xylulose-5-phosphate reductoisomerase (EC 1.1.1.267). Genes: dxr (CPT34_02425, A0A2A5KZG6)
  2-C-methyl-D-erythritol 4-phosphate + NADP(+) = 1-deoxy-D-xylulose 5-phosphate + NADPH + H(+) [RHEA:13717]
Step 3 of 6: 4-(cytidine 5'-diphospho)-2-C-methyl-D-erythritol kinase (EC 2.7.1.148). Genes: ispE (CPT34_09315, A0A2A5KWG9)
  4-CDP-2-C-methyl-D-erythritol + ATP = 4-CDP-2-C-methyl-D-erythritol 2-phosphate + ADP + H(+) [RHEA:18437]
Step 4 of 6: 2-C-methyl-D-erythritol 2,4-cyclodiphosphate synthase (EC 4.6.1.12); 2-C-methyl-D-erythritol 4-phosphate cytidylyltransferase (EC 2.7.7.60). Genes: ispDF (CPT34_10210, A0A2A5KVI4)
  4-CDP-2-C-methyl-D-erythritol 2-phosphate = 2-C-methyl-D-erythritol 2,4-cyclic diphosphate + CMP [RHEA:23864]
  2-C-methyl-D-erythritol 4-phosphate + CTP + H(+) = 4-CDP-2-C-methyl-D-erythritol + diphosphate [RHEA:13429]
Step 5 of 6: (E)-4-hydroxy-3-methylbut-2-enyl-diphosphate synthase (flavodoxin) (EC 1.17.7.3). Genes: ispG (CPT34_03330, A0A2A5KZX8)
  (2E)-4-hydroxy-3-methylbut-2-enyl diphosphate + oxidized [flavodoxin] + H2O + 2 H(+) = 2-C-methyl-D-erythritol 2,4-cyclic diphosphate + reduced [flavodoxin] [RHEA:43604]
Step 6 of 6: 4-hydroxy-3-methylbut-2-enyl diphosphate reductase (EC 1.17.7.4). Genes: ispH (CPT34_08895, A0A2A5KWG6)
  isopentenyl diphosphate + 2 oxidized [2Fe-2S]-[ferredoxin] + H2O = (2E)-4-hydroxy-3-methylbut-2-enyl diphosphate + 2 reduced [2Fe-2S]-[ferredoxin] + 2 H(+) [RHEA:24488]
  dimethylallyl diphosphate + 2 oxidized [2Fe-2S]-[ferredoxin] + H2O = (2E)-4-hydroxy-3-methylbut-2-enyl diphosphate + 2 reduced [2Fe-2S]-[ferredoxin] + 2 H(+) [RHEA:24825]
